Pathway: Fatty acid degradation - Lolium perenne (perennial ryegrass)
KEGG pathway lper00071
Organism: Lolium perenne (perennial ryegrass) (Eukaryotes > Plants > Monocots > Grass family)
The steps and any description are KEGG's general ones. This genome's genes are matched to them by orthology.
Class: Metabolism > Lipid metabolism

## beta-Oxidation (module M00087, complete in this genome)
1. Palmitoyl-CoA => trans-Hexadec-2-enoyl-CoA. Palmitoyl-CoA + FAD <=> trans-Hexadec-2-enoyl-CoA + FADH2 (R01279, EC 1.3.3.6, 1.3.8.7). Catalysed by acyl-CoA oxidase: 127292701, 127292707, 127295278, 127311716, 127313681, 127313684; acyl-CoA dehydrogenase: 127331530.
2. trans-Hexadec-2-enoyl-CoA <=> (S)-3-Hydroxyhexadecanoyl-CoA. (S)-3-Hydroxyhexadecanoyl-CoA <=> trans-Hexadec-2-enoyl-CoA + H2O (R04738, EC 4.2.1.17). Catalysed by enoyl-CoA hydratase: 127295574, 127295577; enoyl-CoA hydratase/3-hydroxyacyl-CoA dehydrogenase: 127295720, 127317334, 127327153, 127349247.
3. (S)-3-Hydroxyhexadecanoyl-CoA <=> 3-Oxopalmitoyl-CoA. (S)-3-Hydroxyhexadecanoyl-CoA + NAD+ <=> 3-Oxopalmitoyl-CoA + NADH + H+ (R04737, EC 1.1.1.211, 1.1.1.35). Catalysed by enoyl-CoA hydratase/3-hydroxyacyl-CoA dehydrogenase: 127295720, 127317334, 127327153, 127349247.
4. 3-Oxopalmitoyl-CoA <=> Tetradecanoyl-CoA + Acetyl-CoA. Tetradecanoyl-CoA + Acetyl-CoA <=> CoA + 3-Oxopalmitoyl-CoA (R03991, EC 2.3.1.16). Catalysed by acetyl-CoA acyltransferase 1: 127299276, 127305339.
5. Tetradecanoyl-CoA => trans-Tetradec-2-enoyl-CoA. Tetradecanoyl-CoA + FAD <=> trans-Tetradec-2-enoyl-CoA + FADH2 (R03990, EC 1.3.3.6, 1.3.8.7). Catalysed by acyl-CoA oxidase: 127292701, 127292707, 127295278, 127311716, 127313681, 127313684; acyl-CoA dehydrogenase: 127331530.
6. trans-Tetradec-2-enoyl-CoA <=> (S)-3-Hydroxytetradecanoyl-CoA. (S)-3-Hydroxytetradecanoyl-CoA <=> trans-Tetradec-2-enoyl-CoA + H2O (R04740, EC 4.2.1.17). Catalysed by enoyl-CoA hydratase: 127295574, 127295577; enoyl-CoA hydratase/3-hydroxyacyl-CoA dehydrogenase: 127295720, 127317334, 127327153, 127349247.
7. (S)-3-Hydroxytetradecanoyl-CoA <=> 3-Oxotetradecanoyl-CoA. (S)-3-Hydroxytetradecanoyl-CoA + NAD+ <=> 3-Oxotetradecanoyl-CoA + NADH (R04739, EC 1.1.1.211, 1.1.1.35). Catalysed by enoyl-CoA hydratase/3-hydroxyacyl-CoA dehydrogenase: 127295720, 127317334, 127327153, 127349247.
8. 3-Oxotetradecanoyl-CoA <=> Lauroyl-CoA + Acetyl-CoA. Lauroyl-CoA + Acetyl-CoA <=> CoA + 3-Oxotetradecanoyl-CoA (R03858, EC 2.3.1.16). Catalysed by acetyl-CoA acyltransferase 1: 127299276, 127305339.
9. Lauroyl-CoA => 2-trans-Dodecenoyl-CoA. Lauroyl-CoA + FAD <=> 2-trans-Dodecenoyl-CoA + FADH2 (R03857, EC 1.3.3.6, 1.3.8.7). Catalysed by acyl-CoA oxidase: 127292701, 127292707, 127295278, 127311716, 127313681, 127313684; acyl-CoA dehydrogenase: 127331530.
10. 2-trans-Dodecenoyl-CoA <=> (S)-3-Hydroxydodecanoyl-CoA. (S)-3-Hydroxydodecanoyl-CoA <=> 2-trans-Dodecenoyl-CoA + H2O (R04170, EC 4.2.1.17). Catalysed by enoyl-CoA hydratase: 127295574, 127295577; enoyl-CoA hydratase/3-hydroxyacyl-CoA dehydrogenase: 127295720, 127317334, 127327153, 127349247.
11. (S)-3-Hydroxydodecanoyl-CoA <=> 3-Oxododecanoyl-CoA. (S)-3-Hydroxydodecanoyl-CoA + NAD+ <=> 3-Oxododecanoyl-CoA + NADH + H+ (R04741, EC 1.1.1.211, 1.1.1.35). Catalysed by enoyl-CoA hydratase/3-hydroxyacyl-CoA dehydrogenase: 127295720, 127317334, 127327153, 127349247.
12. 3-Oxododecanoyl-CoA <=> Decanoyl-CoA + Acetyl-CoA. Decanoyl-CoA + Acetyl-CoA <=> CoA + 3-Oxododecanoyl-CoA (R04742, EC 2.3.1.16). Catalysed by acetyl-CoA acyltransferase 1: 127299276, 127305339.
13. Decanoyl-CoA => trans-Dec-2-enoyl-CoA. Decanoyl-CoA + FAD <=> trans-Dec-2-enoyl-CoA + FADH2 (R04754, EC 1.3.3.6, 1.3.8.7). Catalysed by acyl-CoA oxidase: 127292701, 127292707, 127295278, 127311716, 127313681, 127313684; acyl-CoA dehydrogenase: 127331530.
14. trans-Dec-2-enoyl-CoA <=> (S)-Hydroxydecanoyl-CoA. (S)-Hydroxydecanoyl-CoA <=> trans-Dec-2-enoyl-CoA + H2O (R04744, EC 4.2.1.17). Catalysed by enoyl-CoA hydratase: 127295574, 127295577; enoyl-CoA hydratase/3-hydroxyacyl-CoA dehydrogenase: 127295720, 127317334, 127327153, 127349247.
15. (S)-Hydroxydecanoyl-CoA <=> 3-Oxodecanoyl-CoA. (S)-Hydroxydecanoyl-CoA + NAD+ <=> 3-Oxodecanoyl-CoA + NADH + H+ (R04743, EC 1.1.1.211, 1.1.1.35). Catalysed by enoyl-CoA hydratase/3-hydroxyacyl-CoA dehydrogenase: 127295720, 127317334, 127327153, 127349247.
16. 3-Oxodecanoyl-CoA <=> Octanoyl-CoA + Acetyl-CoA. Octanoyl-CoA + Acetyl-CoA <=> CoA + 3-Oxodecanoyl-CoA (R03778, EC 2.3.1.16). Catalysed by acetyl-CoA acyltransferase 1: 127299276, 127305339.
17. Octanoyl-CoA => trans-Oct-2-enoyl-CoA. Octanoyl-CoA + FAD <=> trans-Oct-2-enoyl-CoA + FADH2 (R03777, EC 1.3.3.6, 1.3.8.7). Catalysed by acyl-CoA oxidase: 127292701, 127292707, 127295278, 127311716, 127313681, 127313684; acyl-CoA dehydrogenase: 127331530.
18. trans-Oct-2-enoyl-CoA <=> (S)-3-Hydroxyoctanoyl-CoA. (S)-3-Hydroxyoctanoyl-CoA <=> trans-Oct-2-enoyl-CoA + H2O (R04746, EC 4.2.1.17). Catalysed by enoyl-CoA hydratase: 127295574, 127295577; enoyl-CoA hydratase/3-hydroxyacyl-CoA dehydrogenase: 127295720, 127317334, 127327153, 127349247.
19. (S)-3-Hydroxyoctanoyl-CoA <=> 3-Oxooctanoyl-CoA. (S)-3-Hydroxyoctanoyl-CoA + NAD+ <=> 3-Oxooctanoyl-CoA + NADH + H+ (R04745, EC 1.1.1.211, 1.1.1.35). Catalysed by enoyl-CoA hydratase/3-hydroxyacyl-CoA dehydrogenase: 127295720, 127317334, 127327153, 127349247.
20. 3-Oxooctanoyl-CoA <=> Hexanoyl-CoA + Acetyl-CoA. Hexanoyl-CoA + Acetyl-CoA <=> CoA + 3-Oxooctanoyl-CoA (R04747, EC 2.3.1.16). Catalysed by acetyl-CoA acyltransferase 1: 127299276, 127305339.
21. Hexanoyl-CoA => trans-Hex-2-enoyl-CoA. Hexanoyl-CoA + FAD <=> trans-Hex-2-enoyl-CoA + FADH2 (R04751, EC 1.3.3.6, 1.3.8.7). Catalysed by acyl-CoA oxidase: 127292701, 127292707, 127295278, 127311716, 127313681, 127313684; acyl-CoA dehydrogenase: 127331530.
22. trans-Hex-2-enoyl-CoA <=> (S)-Hydroxyhexanoyl-CoA. (S)-Hydroxyhexanoyl-CoA <=> trans-Hex-2-enoyl-CoA + H2O (R04749, EC 4.2.1.17). Catalysed by enoyl-CoA hydratase: 127295574, 127295577; enoyl-CoA hydratase/3-hydroxyacyl-CoA dehydrogenase: 127295720, 127317334, 127327153, 127349247.
23. (S)-Hydroxyhexanoyl-CoA <=> 3-Oxohexanoyl-CoA. (S)-Hydroxyhexanoyl-CoA + NAD+ <=> 3-Oxohexanoyl-CoA + NADH + H+ (R04748, EC 1.1.1.211, 1.1.1.35). Catalysed by enoyl-CoA hydratase/3-hydroxyacyl-CoA dehydrogenase: 127295720, 127317334, 127327153, 127349247.
24. 3-Oxohexanoyl-CoA <=> Butanoyl-CoA + Acetyl-CoA. Acetyl-CoA + Butanoyl-CoA <=> CoA + 3-Oxohexanoyl-CoA (R01177, EC 2.3.1.16, 2.3.1.9). Catalysed by acetyl-CoA C-acetyltransferase: 127300405, 127330993, 127340724; acetyl-CoA acyltransferase 1: 127299276, 127305339.
25. Butanoyl-CoA => Crotonoyl-CoA. Butanoyl-CoA + FAD <=> FADH2 + Crotonoyl-CoA (R01175, EC 1.3.3.6, 1.3.8.7). Catalysed by acyl-CoA oxidase: 127292701, 127292707, 127295278, 127311716, 127313681, 127313684; acyl-CoA dehydrogenase: 127331530.
26. Crotonoyl-CoA <=> (S)-3-Hydroxybutanoyl-CoA. (S)-3-Hydroxybutanoyl-CoA <=> Crotonoyl-CoA + H2O (R03026, EC 4.2.1.17). Catalysed by enoyl-CoA hydratase: 127295574, 127295577; enoyl-CoA hydratase/3-hydroxyacyl-CoA dehydrogenase: 127295720, 127317334, 127327153, 127349247.
27. (S)-3-Hydroxybutanoyl-CoA <=> Acetoacetyl-CoA. (S)-3-Hydroxybutanoyl-CoA + NAD+ <=> Acetoacetyl-CoA + NADH + H+ (R01975, EC 1.1.1.35). Catalysed by enoyl-CoA hydratase/3-hydroxyacyl-CoA dehydrogenase: 127295720, 127317334, 127327153, 127349247.
28. Acetoacetyl-CoA <=> Acetyl-CoA. 2 Acetyl-CoA <=> CoA + Acetoacetyl-CoA (R00238, EC 2.3.1.16, 2.3.1.9). Catalysed by acetyl-CoA C-acetyltransferase: 127300405, 127330993, 127340724; acetyl-CoA acyltransferase 1: 127299276, 127305339.

## Further reactions
* Hexadecanoic acid <=> Palmitoyl-CoA. ATP + Hexadecanoic acid + CoA <=> AMP + Palmitoyl-CoA + Diphosphate (R01280, EC 6.2.1.3). Catalysed by long-chain-fatty-acid---CoA ligase: 127291804, 127294223, 127294539, 127295144, 127299700, 127300407, 127318133, 127319725, 127332067, 127343167, 127345599, 127347437.
* cis,cis-3,6-Dodecadienoyl-CoA <=> trans,cis-Lauro-2,6-dienoyl-CoA (R04756, EC 5.3.3.8). Catalysed by Delta3-Delta2-enoyl-CoA isomerase: 127321706, 127341772, 127341773.
* Primary alcohol <=> Aldehyde. Primary alcohol + NAD+ <=> Aldehyde + NADH + H+ (R00623, EC 1.1.1.1). Catalysed by alcohol dehydrogenase: 127306969, 127345651; S-(hydroxymethyl)glutathione dehydrogenase / alcohol dehydrogenase: 127297044, 127297048, 127305373, 127332601, 127332602; alcohol dehydrogenase class-P: 127306969, 127345651, 127294100, 127294101, 127294103, 127294104, 127294105, 127326240, 127331230, 127331235.
* Aldehyde <=> Fatty acid. Aldehyde + NAD+ + H2O <=> Fatty acid + NADH + H+ (R00631, EC 1.2.1.3). Catalysed by aldehyde dehydrogenase (NAD+): 127294803, 127299665, 127306282, 127306899, 127306903, 127317280, 127331418, 127335770; aldehyde dehydrogenase family 7 member A1: 127301419.
* Fatty acid => omega-Hydroxy fatty acid. Fatty acid + Oxygen + [Reduced NADPH---hemoprotein reductase] <=> omega-Hydroxy fatty acid + [Oxidized NADPH---hemoprotein reductase] + H2O (R01348, EC 1.14.14.80). Catalysed by long-chain fatty acid omega-monooxygenase: 127344407; long-chain fatty acid omega-monooxygenase: 127349196.

## Modules complete in this genome
* beta-Oxidation, acyl-CoA synthesis (M00086)
* beta-Oxidation (M00087)
